# RNA biosynthesis > RNA polymerase III-dependent transcription > transcription factor (TFIIIa)

Organism: Avicennia marina
Source: MapMan bin assignment (PLAZA 5.0)

Genes assigned to this bin (2):
- MSTRG.10775
- MSTRG.26188

Identifier: 15.4.2
Parent bin: RNA biosynthesis > RNA polymerase III-dependent transcription
